Vitamin B6 metabolism - Chelatococcus daeguensis
KEGG pathway cdq00750
Organism: Chelatococcus daeguensis (Prokaryotes > Bacteria > Alphaproteobacteria > Chelatococcus)
Projected from a reference pathway through KEGG orthologs, so not all of it need apply to this organism.
Class: Metabolism > Metabolism of cofactors and vitamins

## Pyridoxal phosphate biosynthesis, erythrose-4P => pyridoxal-P (module M00124, partly present)
1. D-Erythrose 4-phosphate <=> 4-Phospho-D-erythronate. Reaction R01825. No gene is listed for this step.
2. 4-Phospho-D-erythronate <=> 2-Oxo-3-hydroxy-4-phosphobutanoate. Reaction R04210. No gene is listed for this step.
3. 2-Oxo-3-hydroxy-4-phosphobutanoate <=> O-Phospho-4-hydroxy-L-threonine. O-Phospho-4-hydroxy-L-threonine + 2-Oxoglutarate <=> 2-Oxo-3-hydroxy-4-phosphobutanoate + L-Glutamate (R05085, EC 2.6.1.52). Catalysed by phosphoserine aminotransferase: BOQ54_13585.
4. O-Phospho-4-hydroxy-L-threonine => 2-Amino-3-oxo-4-phosphonooxybutyrate. O-Phospho-4-hydroxy-L-threonine + NAD+ <=> 2-Amino-3-oxo-4-phosphonooxybutyrate + NADH + H+ (R05681, EC 1.1.1.262). Catalysed by 4-hydroxythreonine-4-phosphate dehydrogenase: BOQ54_03895, BOQ54_07620.
5. 2-Amino-3-oxo-4-phosphonooxybutyrate => 3-Amino-2-oxopropyl phosphate. 2-Amino-3-oxo-4-phosphonooxybutyrate <=> 3-Amino-2-oxopropyl phosphate + CO2 (R07406, EC 1.1.1.262). Catalysed by 4-hydroxythreonine-4-phosphate dehydrogenase: BOQ54_03895, BOQ54_07620.
6. 3-Amino-2-oxopropyl phosphate => Pyridoxine phosphate. 3-Amino-2-oxopropyl phosphate + 1-Deoxy-D-xylulose 5-phosphate <=> Pyridoxine phosphate + Orthophosphate + 2 H2O (R05838, EC 2.6.99.2). Catalysed by pyridoxine 5-phosphate synthase: BOQ54_07990.
7. Pyridoxine phosphate => Pyridoxal phosphate. Pyridoxine phosphate + Oxygen <=> Hydrogen peroxide + Pyridoxal phosphate (R00278, EC 1.4.3.5). Catalysed by pyridoxamine 5'-phosphate oxidase: BOQ54_06160.

## Further reactions
* O-Phospho-4-hydroxy-L-threonine => 4-Hydroxy-L-threonine. O-Phospho-4-hydroxy-L-threonine + H2O <=> 4-Hydroxy-L-threonine + Orthophosphate (R05086, EC 4.2.3.1). Catalysed by threonine synthase: BOQ54_05780.
* Pyridoxal => Pyridoxal phosphate. ATP + Pyridoxal <=> ADP + Pyridoxal phosphate (R00174, EC 2.7.1.35). Catalysed by pyridoxine kinase: BOQ54_12415.
* Pyridoxine <=> Pyridoxal. Pyridoxine + Oxygen <=> Pyridoxal + Hydrogen peroxide (R01711, EC 1.4.3.5). Catalysed by pyridoxamine 5'-phosphate oxidase: BOQ54_06160.
* Pyridoxine => Pyridoxine phosphate. ATP + Pyridoxine <=> ADP + Pyridoxine phosphate (R01909, EC 2.7.1.35). Catalysed by pyridoxine kinase: BOQ54_12415.
* Pyridoxamine phosphate => Pyridoxal phosphate. Pyridoxamine phosphate + H2O + Oxygen <=> Pyridoxal phosphate + Ammonia + Hydrogen peroxide (R00277, EC 1.4.3.5). Catalysed by pyridoxamine 5'-phosphate oxidase: BOQ54_06160.
* Pyridoxamine <=> Pyridoxal. Pyridoxamine + H2O + Oxygen <=> Pyridoxal + Ammonia + Hydrogen peroxide (R01710, EC 1.4.3.5). Catalysed by pyridoxamine 5'-phosphate oxidase: BOQ54_06160.
* Pyridoxamine => Pyridoxamine phosphate. ATP + Pyridoxamine <=> ADP + Pyridoxamine phosphate (R02493, EC 2.7.1.35). Catalysed by pyridoxine kinase: BOQ54_12415.
